Target: hsa-miR-145-3p
Organism: Homo sapiens
Evidence: text mining, prediction, high-throughput screens or automatic expansion of pathway diagrams; not curated as such by hand
Identifier: MIMAT0004601

Text-mined or predicted regulation:
Transcription factors without a cited paper, each regulates transcription of hsa-miR-145-3p: CTCF, GATA2, STAT3 [ENCODE]